Organism: Daucus carota
Source: MapMan bin assignment (PLAZA 5.0)

Serine C-palmitoyltransferase complex (6):
DCAR_009315, DCAR_009317, DCAR_020911, DCAR_021415, DCAR_025932, DCAR_026256

Delta-8 desaturase (4):
DCAR_006954, DCAR_008642, DCAR_025231, DCAR_025232

Fatty acid 2-hydroxylase (2):
DCAR_003835, DCAR_007831

Ceramide glucosyltransferase (1):
DCAR_028664

Ceramide kinase (2):
DCAR_014629, DCAR_024603

Glycosylinositol phosphorylceramide (GIPC) (6):
DCAR_010434, DCAR_011795, DCAR_012151, DCAR_019047, DCAR_023877, DCAR_027549

Serine C-palmitoyltransferase regulator (1):
DCAR_006496

Ketosphinganine reductase (1):
DCAR_027180

Sphingobase hydroxylase (3):
DCAR_019982 DCAR_027408 DCAR_031026

Delta-4 desaturase (1):
DCAR_004082

Ceramide synthase (3):
DCAR_030064, DCAR_026691, DCAR_029057

Sphingosine transfer protein (2):
DCAR_007239, DCAR_027862

Sphingoid long-chain base kinase (2):
DCAR_009036, DCAR_020440

Sphingoid long-chain base phosphate phosphatase (2):
DCAR_017041, DCAR_013674

MapMan bin: Lipid metabolism > sphingolipid biosynthesis
Identifier: 5.4
Parent bin: Lipid metabolism
Child terms with annotated genes: Lipid metabolism > sphingolipid biosynthesis > serine C-palmitoyltransferase complex (6); Lipid metabolism > sphingolipid biosynthesis > delta-8 sphingolipid desaturase (SLD) (4); Lipid metabolism > sphingolipid biosynthesis > sphingolipid fatty acid 2-hydroxylase (FAH) (2); Lipid metabolism > sphingolipid biosynthesis > ceramide glucosyltransferase (GCS) (1); Lipid metabolism > sphingolipid biosynthesis > ceramide kinase (2); Lipid metabolism > sphingolipid biosynthesis > glycosylinositol phosphorylceramide (GIPC) biosynthesis (6); Lipid metabolism > sphingolipid biosynthesis > serine C-palmitoyltransferase regulator (ORM) (1); Lipid metabolism > sphingolipid biosynthesis > ketosphinganine reductase (TSC10) (1); Lipid metabolism > sphingolipid biosynthesis > sphingobase hydroxylase (SBH) (3); Lipid metabolism > sphingolipid biosynthesis > delta-4 sphingolipid desaturase (DSD) (1); Lipid metabolism > sphingolipid biosynthesis > ceramide synthase (LOH) (3); Lipid metabolism > sphingolipid biosynthesis > sphingosine transfer protein (2); Lipid metabolism > sphingolipid biosynthesis > sphingoid long-chain base kinase (2); Lipid metabolism > sphingolipid biosynthesis > sphingoid long-chain base phosphate phosphatase (2)
